Mureine biosynthesis in Limnoglobus roseus PX52

Genome GCF_008254045.1 (Planctomycetota); 2 of 11 orthologous groups present.

- MurB, UDP-N-acetylmuramate dehydrogenase (COG0812; 1.3.1.98): PX52LOC_RS29625 (WP_149113473.1, 292 aa)
  UDP-N-acetyl-alpha-D-muramate + NADP(+) = UDP-N-acetyl-3-O-(1-carboxyvinyl)-alpha-D-glucosamine + NADPH + H(+)
- DdlA, D-alanine-D-alanine ligase (COG1181; EC 6.3.2.4): PX52LOC_RS10500 (WP_149110049.1, 495 aa), PX52LOC_RS15195 (WP_149110912.1, 340 aa)
  2 D-alanine + ATP = D-alanyl-D-alanine + ADP + phosphate + H(+)
Not found in this genome: MurA (COG0766), MurC (COG0773), MurD (COG0771), MurE (COG0769), MurF (COG0770), Rfe (COG0472), MurG (COG0707), MurI (COG0796), Alr (COG0787)
